Organism: Chara braunii

Inferred computationally, by protein orthology, from the curated rice pathway; names of forms and residue numbers follow that pathway's proteins.

Steps, following the curated links (steps without a link are placed after those that make their inputs):

Step 1: dihydroxyacetone phosphate <=> D-glyceraldehyde 3-phosphate [plastid]
Reaction: DHAP → GA3P
Takes place in: plastid stroma
Enzyme or catalyst: CBR_g271, triose-phosphate isomerase activity (EC 5.3.1.1)
Where:
  DHAP = glycerone phosphate(2-)
  GA3P = D-glyceraldehyde 3-phosphate(2-)
Next: step 2

Step 2: D-glyceraldehyde 3-phosphate + NADP+ + orthophosphate <=> 1,3-bisphospho-D-glycerate + NADPH + H+ [plastid]
Reaction: GA3P + NADP+ + Pi → 1,3-Bisphospho-D-glycerate + NADPH + H+
Takes place in: plastid stroma
Enzyme or catalyst: GAPDH complex, glyceraldehyde-3-phosphate dehydrogenase (NADP+) (phosphorylating) activity (EC 1.2.1.13)
Where:
  1,3-Bisphospho-D-glycerate = 3-phosphonato-D-glyceroyl phosphate(4-)
  GAPDH complex = complex of 2 CBR_g41156, 2 Ghost homologue of GAPB (LOC_Os03g03720)

Step 3: alpha-D-glucose + ATP => alpha-D-glucose 6-phosphate + ADP [plastid]
Reaction: Glc + ATP → Glc6P + ADP
Takes place in: plastid stroma
Enzyme or catalyst: CBR_g19571, hexokinase activity (EC 2.7.1.1)
Where:
  Glc = alpha-D-glucose
  Glc6P = alpha-D-glucose 6-phosphate(2-)

Members (3): CBR_g19571, CBR_g271, CBR_g41156

Name of the pathway: Plastid glycolysis
Plant Reactome R-CBA-1119424; GO: glycolytic process (GO:0006096)

Part of: Carbohydrate metabolism